One subsystem of EMBL GEMs Marinobacter hydrocarbonoclasticus ATCC 49840, a genome-scale metabolic model of Marinobacter hydrocarbonoclasticus ATCC 49840: 28 reactions and 10 genes.
The model file names no subsystems; reactions are grouped by the subsystem or pathway that their identifiers have in BiGG, VMH, KEGG or MetaCyc, so a group may be only a fragment of its pathway.

reaction | equation | compartment | EC | gene rule | PMID
3-methylbutanoic acid transport via diffusion (extracellular to periplasm) | 3-Methylbutanoic acid [extracellular space] ⇌ 3-Methylbutanoic acid [periplasm] | several | - | MARHY_RS01255 or MARHY_RS12940 | -
Arsenate transporter (extracellular to periplasm) | Arsenate [extracellular space] ⇌ Arsenate [periplasm] | several | - | MARHY_RS01255 or MARHY_RS12940 | -
Butanol transport via diffusion (extracellular to periplasm) | Butanol [extracellular space] ⇌ Butanol [periplasm] | several | - | MARHY_RS01255 or MARHY_RS12940 | -
Benzoate transport via diffusion (extracellular to periplasm) | Benzoate [extracellular space] ⇌ Benzoate [periplasm] | several | - | MARHY_RS01255 or MARHY_RS12940 | -
Chloramphenicol transport via TolC system | Chloramphenicol [periplasm] + H+ [periplasm] → H+ [cytosol] + Chloramphenicol [extracellular space] | several | - | (MARHY_RS03225 and MARHY_RS05190 and MARHY_RS15910) or (MARHY_RS03225 and MARHY_RS05195 and MARHY_RS15915) or (MARHY_RS03225 and MARHY_RS15910 and MARHY_RS15915) | -
Fatty acid (dodecanoate) transport via facilitated irreversible diffusion (extracellular to periplasm) | Dodecanoate (n-C12:0) [extracellular space] → Dodecanoate (n-C12:0) [periplasm] | several | - | WP_081432095.1 | -
Doxorubicin transport via TolC system | Doxorubicin [periplasm] + H+ [periplasm] → H+ [cytosol] + Doxorubicin [extracellular space] | several | - | (MARHY_RS03225 and MARHY_RS05190 and MARHY_RS15910) or (MARHY_RS03225 and MARHY_RS05195 and MARHY_RS15915) or (MARHY_RS03225 and MARHY_RS15910 and MARHY_RS15915) | -
Fe-enterobactin transport via ton system (extracellular) | Fe-enterobactin [extracellular space] + H+ [periplasm] → H+ [cytosol] + Fe-enterobactin [periplasm] | several | - | - | -
Fusidic acid transport via TolC system | Fusidic acid [periplasm] + H+ [periplasm] → H+ [cytosol] + Fusidic acid [extracellular space] | several | - | (MARHY_RS03225 and MARHY_RS05190 and MARHY_RS15910) or (MARHY_RS03225 and MARHY_RS05195 and MARHY_RS15915) or (MARHY_RS03225 and MARHY_RS15910 and MARHY_RS15915) | -
Guanine transport via diffusion (extracellular to periplasm) | Guanine [extracellular space] ⇌ Guanine [periplasm] | several | - | MARHY_RS01255 or MARHY_RS12940 | -
Hexadecanoate transport via facilitated irreversible diffusion (extracellular to periplasm) | Hexadecanoate (n-C16:0) [extracellular space] → Hexadecanoate (n-C16:0) [periplasm] | several | - | WP_081432095.1 | -
Hexadecenoate transport via facilitated irreversible diffusion (extracellular to periplasm) | Hexadecenoate (n-C16:1) [extracellular space] → Hexadecenoate (n-C16:1) [periplasm] | several | - | WP_081432095.1 | -
4-hydroxyphenylacetate transport via diffusion (extracellular to periplasm) | 4-Hydroxyphenylacetate [extracellular space] ⇌ 4-Hydroxyphenylacetate [periplasm] | several | - | MARHY_RS06650 or MARHY_RS16085 | -
Isobutyrate transport via diffusion (extracellular to periplasm) | Isobutyrate [extracellular space] ⇌ Isobutyrate [periplasm] | several | - | MARHY_RS01255 or MARHY_RS12940 | -
KDO(2)-lipid IV A transport via vector (periplasm to extracellular) | KDO(2)-lipid IV(A) [periplasm] → KDO(2)-lipid IV(A) [extracellular space] | several | - | - | -
Minocycline transport via TolC system | H+ [periplasm] + Minocycline [periplasm] → H+ [cytosol] + Minocycline [extracellular space] | several | - | (MARHY_RS03225 and MARHY_RS05190 and MARHY_RS15910) or (MARHY_RS03225 and MARHY_RS05195 and MARHY_RS15915) or (MARHY_RS03225 and MARHY_RS15910 and MARHY_RS15915) | -
Octadecanoate transport via facilitated irreversible diffusion (extracellular to periplasm) | Octadecanoate (n-C18:0) [extracellular space] → Octadecanoate (n-C18:0) [periplasm] | several | - | WP_081432095.1 | -
Octadecenoate (n-C18:1) transport via facilitated irreversible diffusion (extracellular to periplasm) | Octadecenoate (n-C18:1) [extracellular space] → Octadecenoate (n-C18:1) [periplasm] | several | - | WP_081432095.1 | -
Oxalate:Formate antiporter (extracellular to periplasm) | Oxalate [extracellular space] ⇌ Oxalate [periplasm] | several | - | MARHY_RS01255 or MARHY_RS12940 | -
Propanol transport via diffusion (extracellular to periplasm) | 1-Propanol [extracellular space] ⇌ 1-Propanol [periplasm] | several | - | MARHY_RS01255 or MARHY_RS12940 | -
Toluene  outer membrane porin transport | Toluene [extracellular space] ⇌ Toluene [periplasm] | several | - | MARHY_RS01255 or MARHY_RS12940 | -
Tetradecanoate transport via facilitated irreversible diffusion (extracellular to periplasm) | Tetradecanoate (n-C14:0) [extracellular space] → Tetradecanoate (n-C14:0) [periplasm] | several | - | WP_081432095.1 | -
Tetradecenoate transport via facilitated irreversible diffusion (extracellular to periplasm) | Tetradecenoate (n-C14:1) [extracellular space] → Tetradecenoate (n-C14:1) [periplasm] | several | - | WP_081432095.1 | -
Tetracycline transport via TolC system | H+ [periplasm] + Tetracycline [periplasm] → H+ [cytosol] + Tetracycline [extracellular space] | several | - | (MARHY_RS03225 and MARHY_RS05190 and MARHY_RS15910) or (MARHY_RS03225 and MARHY_RS05195 and MARHY_RS15915) or (MARHY_RS03225 and MARHY_RS15910 and MARHY_RS15915) | -
Novobiocin transport via diffusion (extracellular to periplasm) | Novobiocin [extracellular space] ⇌ Novobiocin [periplasm] | several | - | none (spontaneous) | -
Novobiocin transport via TolC system | H+ [periplasm] + Novobiocin [periplasm] → H+ [cytosol] + Novobiocin [extracellular space] | several | - | (MARHY_RS03225 and MARHY_RS05190 and MARHY_RS15910) or (MARHY_RS03225 and MARHY_RS05195 and MARHY_RS15915) or (MARHY_RS03225 and MARHY_RS15910 and MARHY_RS15915) | -
Rifampin transport via diffusion (extracellular to periplasm) | Rifampin [extracellular space] ⇌ Rifampin [periplasm] | several | - | none (spontaneous) | -
Rifampin transport via TolC system | H+ [periplasm] + Rifampin [periplasm] → H+ [cytosol] + Rifampin [extracellular space] | several | - | (MARHY_RS03225 and MARHY_RS05190 and MARHY_RS15910) or (MARHY_RS03225 and MARHY_RS05195 and MARHY_RS15915) or (MARHY_RS03225 and MARHY_RS15910 and MARHY_RS15915) | -

Subsystem: Transport, Outer Membrane